Organism: Chinchilla lanigera
Source: Rat Genome Database Pathway Ontology annotations
Evidence codes: ISO sequence orthology

Genes annotated directly: ISO from SMPDB (31):
- Scnn1a (sodium channel epithelial 1 subunit alpha)
- Aqp3 (aquaporin 3 (Gill blood group))
- Slc7a5 (solute carrier family 7 member 5)
- Slc7a8 (solute carrier family 7 member 8)
- Slc38a4 (solute carrier family 38 member 4)
- Slc1a1 (solute carrier family 1 member 1)
- Slc12a1 (solute carrier family 12 member 1)
- Atp1b1 (ATPase Na+/K+ transporting subunit beta 1)
- Atp1a1 (ATPase Na+/K+ transporting subunit alpha 1)
- Atp1b3 (ATPase Na+/K+ transporting subunit beta 3)
- Slc7a6 (solute carrier family 7 member 6)
- Slc12a6 (solute carrier family 12 member 6)
- Fxyd2 (FXYD domain containing ion transport regulator 2)
- Slc3a2 (solute carrier family 3 member 2)
- Slc7a7 (solute carrier family 7 member 7)
- Aqp1 (aquaporin 1 (Colton blood group))
- Slc22a2 (solute carrier family 22 member 2)
- Atp1b2 (ATPase Na+/K+ transporting subunit beta 2)
- Atp1a2 (ATPase Na+/K+ transporting subunit alpha 2)
- Slc3a1 (solute carrier family 3 member 1)
- Nr3c2 (nuclear receptor subfamily 3 group C member 2)
- Aqp2 (aquaporin 2)
- Slc14a2 (solute carrier family 14 member 2)
- Atp1b4 (ATPase Na+/K+ transporting family member beta 4)
- Scnn1d (sodium channel epithelial 1 subunit delta)
- Slc7a9 (solute carrier family 7 member 9)
- Atp1a3 (ATPase Na+/K+ transporting subunit alpha 3)
- Slc12a3 (solute carrier family 12 member 3)
- Slc22a6 (solute carrier family 22 member 6)
- Scnn1g (sodium channel epithelial 1 subunit gamma)
- Scnn1b (sodium channel epithelial 1 subunit beta)

Pathway: chlorothiazide pharmacodynamics pathway
The pathway of chlorothiazide-target interaction and of the biochemical or physiological responses to drug. The drug reduces sodium reabsorption in the distal convoluted tubule of kidney nephron. Genetic variations can cause differences in the response of the organism to the drug.
Identifier: PW:0002188
Parent terms: is a chlorothiazide drug pathway
